# Hmgb1
Organism: Rattus norvegicus (translated from human by orthology)
Evidence: text mining, prediction, high-throughput screens or automatic expansion of pathway diagrams; not curated as such by hand
Identifier: A0A8I5ZLC6

Text-mined or predicted regulation:
- Cdk5r1 (Cyclin-dependent kinase 5 activator 1) acts on Hmgb1 [Sparser; PMID 23153957]
- Esr1 induces transcription of Hmgb1 [ExTRI, HTRIdb, PAZAR, DoRothEA confidence D; PMID 17922863, 18414489]
- A6JQK7 induces transcription of Hmgb1 [ExTRI; PMID 10942599]
- Evx2 induces transcription of Hmgb1 [ExTRI; PMID 10942599]
- Hbp1 induces transcription of Hmgb1 [ExTRI, ReMap, DoRothEA confidence D; PMID 22108005]
- Kdm5a induces transcription of Hmgb1 [ExTRI; PMID 10942599]
- Tp53 (Cellular tumor antigen p53) induces transcription of Hmgb1 [ExTRI; PMID 12799451]
- Transcription factors without a cited paper, each regulates transcription of Hmgb1: A0A8I5ZMQ8, Fos, Foxa1, Runx1, Spi1, Tal1, Tfap2c [PAZAR, DoRothEA confidence D]; A0A8I5ZY95, Pou3f1 [RegNetwork, TRED, DoRothEA confidence D]; A0A8I6AE94, Atf2, Mef2a, Smad5 [ARACNe-GTEx, ReMap, DoRothEA confidence C]; A6KIC0, Arid3a, Bcl11a, Bhlhe40, Cebpd, Creb1, Crem, Foxk2, Gtf2b, Klf1, Klf5, Kmt2a, Nfe2, Nfyb, Nrf1, Sox9, Sp4, Tbp, Terf1, Tgif2, Yy1, Zhx2 [ReMap, DoRothEA confidence D]; Creb3l1 [JASPAR, ReMap, DoRothEA confidence C]; Egr1, Ets1, Gata3 [JASPAR, PAZAR, DoRothEA confidence C]; Hsf1 [HOCOMOCO, ReMap, DoRothEA confidence C]; Mxi1, Myc [HOCOMOCO, JASPAR, ReMap, DoRothEA confidence C]; Taf1 [ENCODE-proximal]